# Sphingolipid metabolism - Glarea lozoyensis
KEGG pathway glz00600
Organism: Glarea lozoyensis (Eukaryotes > Fungi > Ascomycetes > Leotiomycetes)
Projected from a reference pathway through KEGG orthologs, so not all of it need apply to this organism.
Class: Metabolism > Lipid metabolism

[Sphingosine biosynthesis (module M00099, complete in this genome)]
1) Palmitoyl-CoA => 3-Dehydrosphinganine. Palmitoyl-CoA + L-Serine <=> 3-Dehydrosphinganine + CoA + CO2 (R01281, EC 2.3.1.50). Catalysed by serine palmitoyltransferase: GLAREA_01901, GLAREA_03088.
2) 3-Dehydrosphinganine => Sphinganine. Sphinganine + NADP+ <=> 3-Dehydrosphinganine + NADPH + H+ (R02978, EC 1.1.1.102). Catalysed by 3-dehydrosphinganine reductase: GLAREA_12788.
3) Sphinganine => Dihydroceramide. Acyl-CoA + Sphinganine <=> CoA + Dihydroceramide (R06517, EC 2.3.1.297). Catalysed by very-long-chain ceramide synthase: GLAREA_02861, GLAREA_04750, GLAREA_04751, GLAREA_09105.
4) Dihydroceramide => N-Acylsphingosine. Dihydroceramide + 2 Ferrocytochrome b5 + Oxygen + 2 H+ <=> N-Acylsphingosine + 2 Ferricytochrome b5 + 2 H2O (R06519, EC 1.14.19.17). Catalysed by sphingolipid 4-desaturase/C4-monooxygenase: GLAREA_08957.
5) N-Acylsphingosine => Sphingosine. N-Acylsphingosine + H2O <=> Fatty acid + Sphingosine (R01494, EC 3.5.1.23). Catalysed by neutral ceramidase: GLAREA_08321, GLAREA_10171.

[Sphingosine degradation (module M00100, complete in this genome)]
1) Sphingosine => Sphingosine 1-phosphate. Sphingosine + ATP <=> Sphingosine 1-phosphate + ADP (R01926, EC 2.7.1.91). Catalysed by sphingosine kinase: GLAREA_08844.
2) Sphingosine 1-phosphate => Ethanolamine phosphate. Sphingosine 1-phosphate <=> Ethanolamine phosphate + Hexadecenal (R06516, EC 4.1.2.27). Catalysed by sphinganine-1-phosphate aldolase: GLAREA_03203.

[Further reactions]
* N-Acylsphingosine => Glucosylceramide. UDP-glucose + N-Acylsphingosine <=> UDP + Glucosylceramide (R01497, EC 2.4.1.80). Catalysed by ceramide glucosyltransferase: GLAREA_06346.
* Dihydroceramide => Sphinganine. Dihydroceramide + H2O <=> Fatty acid + Sphinganine (R06518, EC 3.5.1.23). Catalysed by dihydroceramidase: GLAREA_04373, GLAREA_07501; neutral ceramidase: GLAREA_08321, GLAREA_10171.
* Sphinganine => Sphinganine 1-phosphate. ATP + Sphinganine <=> ADP + Sphinganine 1-phosphate (R02976, EC 2.7.1.91). Catalysed by sphingosine kinase: GLAREA_08844.
* Sphinganine 1-phosphate => Ethanolamine phosphate. Sphinganine 1-phosphate <=> Ethanolamine phosphate + Hexadecanal (R02464, EC 4.1.2.27). Catalysed by sphinganine-1-phosphate aldolase: GLAREA_03203.
* Sphinganine 1-phosphate => Sphinganine. Sphinganine 1-phosphate + H2O <=> Sphinganine + Orthophosphate (R06520, EC 3.1.3.4, 3.1.3.-). Catalysed by dihydrosphingosine 1-phosphate phosphatase: GLAREA_01607.
* Sphinganine => Phytosphingosine. Sphinganine + 2 Ferrocytochrome b5 + Oxygen + 2 H+ <=> Phytosphingosine + 2 Ferricytochrome b5 + H2O (R06525, EC 1.14.18.5). Catalysed by sphinganine C4-monooxygenase: GLAREA_04417.
* Phytosphingosine => Phytoceramide. C26-CoA + Phytosphingosine <=> CoA + Phytoceramide (R06527, EC 2.3.1.297). Catalysed by very-long-chain ceramide synthase: GLAREA_02861, GLAREA_04750, GLAREA_04751, GLAREA_09105.
* Phytoceramide => Phytosphingosine. Phytoceramide + H2O <=> Fatty acid + Phytosphingosine (R06528, EC 3.5.1.23). Catalysed by neutral ceramidase: GLAREA_08321, GLAREA_10171.
* Dihydroceramide => Phytoceramide. Dihydroceramide + 2 Ferrocytochrome b5 + Oxygen + 2 H+ <=> Phytoceramide + 2 Ferricytochrome b5 + H2O (R06526, EC 1.14.18.5). Catalysed by sphinganine C4-monooxygenase: GLAREA_04417.
* Sphingomyelin => N-Acylsphingosine. Sphingomyelin + H2O <=> N-Acylsphingosine + Choline phosphate (R02541, EC 3.1.4.12). Catalysed by sphingomyelin phosphodiesterase 2: GLAREA_02063.
* Digalactosylceramide => Galactosylceramide. Digalactosylceramide + H2O <=> Galactosylceramide + D-Galactose (R04019, EC 3.2.1.22). Catalysed by alpha-galactosidase: GLAREA_00060, GLAREA_05542, GLAREA_07717, GLAREA_09373, GLAREA_09964.
* Lactosylceramide => Glucosylceramide. Lactosylceramide + H2O <=> Glucosylceramide + D-Galactose (R03355, EC 3.2.1.23). Catalysed by beta-galactosidase: GLAREA_07011, GLAREA_09158.
* Gangliotriaosylceramide-II3 sulfate => Lactosylceramide sulfate. Gangliotriaosylceramide-II3 sulfate + H2O <=> Lactosylceramide sulfate + N-Acetyl-D-galactosamine (R12963, EC 3.2.1.52). Catalysed by hexosaminidase: GLAREA_00729.
* Globoside => alpha-D-Galactosyl-(1->4)-beta-D-galactosyl-(1->4)-beta-D-glucosyl-(1<->1)-ceramide. alpha-D-Galactosyl-(1->4)-beta-D-galactosyl-(1->4)-beta-D-glucosyl-(1<->1)-ceramide + N-Acetyl-D-galactosamine <=> Globoside + H2O (R04184, EC 3.2.1.52). Catalysed by hexosaminidase: GLAREA_00729.
* alpha-D-Galactosyl-(1->4)-beta-D-galactosyl-(1->4)-beta-D-glucosyl-(1<->1)-ceramide => Lactosylceramide. alpha-D-Galactosyl-(1->4)-beta-D-galactosyl-(1->4)-beta-D-glucosyl-(1<->1)-ceramide + H2O <=> D-Galactose + Lactosylceramide (R03618, EC 3.2.1.22). Catalysed by alpha-galactosidase: GLAREA_00060, GLAREA_05542, GLAREA_07717, GLAREA_09373, GLAREA_09964.
* N-Acetyl-D-galactosaminyl-(N-acetylneuraminyl)-D-galactosyl-D-glucosylceramide => GM3. N-Acetyl-D-galactosaminyl-(N-acetylneuraminyl)-D-galactosyl-D-glucosylceramide + H2O <=> GM3 + N-Acetyl-D-galactosamine (R04586, EC 3.2.1.52). Catalysed by hexosaminidase: GLAREA_00729.
* GA2 => Lactosylceramide. GA2 + H2O <=> Lactosylceramide + N-Acetyl-D-galactosamine (R03492, EC 3.2.1.52). Catalysed by hexosaminidase: GLAREA_00729.

[Modules complete in this genome]
* Sphingosine biosynthesis (M00099)
* Sphingosine degradation (M00100)
* Ceramide biosynthesis (M00094)
